Cell Envelope Biosynthesis in Sinorhizobium meliloti 1021
Subsystem of EMBL GEMs Sinorhizobium meliloti 1021, a genome-scale metabolic model of Sinorhizobium meliloti 1021. It holds 128 reactions and 58 genes.
The model file names no subsystems; reactions are grouped by the subsystem or pathway that their identifiers have in BiGG, VMH, KEGG or MetaCyc, so a group may be only a fragment of its pathway.

1. 3-oxoacyl-[acyl-carrier-protein] reductase (n-C4:0), EC 1.1.1.100
   Acetoacetyl-ACP + H+ + NADPH <-> (3R)-3-Hydroxyacyl-[acyl-carrier protein] + NADP+  (cytosol)
   Genes: NP_385248.1 or NP_386655.1 or NP_387155.1 or NP_387367.1 or NP_437015.1

2. 3-hydroxyacyl-[acyl-carrier-protein] dehydratase (n-C4:0), EC 4.2.1.58
   (3R)-3-Hydroxyacyl-[acyl-carrier protein] -> But-2-enoyl-[acyl-carrier protein] + H2O  (cytosol)
   Genes: NP_384354.1 or NP_385610.1 or NP_386047.1

3. Enoyl-[acyl-carrier-protein] reductase (NADH) (n-C4:0), EC 2.3.1.-
   But-2-enoyl-[acyl-carrier protein] + H+ + NADH -> Butyryl-ACP (n-C4:0ACP) + NAD+  (cytosol)
   Genes: NP_384352.1 or NP_385004.1

4. 3-oxoacyl-[acyl-carrier-protein] synthase (n-C6:0), EC 2.3.1.86
   Butyryl-ACP (n-C4:0ACP) + H+ + Malonyl-[acyl-carrier protein] -> 3-Oxohexanoyl-[acyl-carrier protein] + Acyl carrier protein + CO2  (cytosol)
   Genes: NP_384353.1 or NP_385250.1 or NP_385329.1 or NP_435712.1

5. 3-oxoacyl-[acyl-carrier-protein] reductase (n-C6:0), EC 2.3.1.86
   3-Oxohexanoyl-[acyl-carrier protein] + H+ + NADPH <-> (R)-3-Hydroxyhexanoyl-[acyl-carrier protein] + NADP+  (cytosol)
   Genes: NP_385248.1 or NP_386655.1 or NP_387155.1 or NP_387367.1 or NP_437015.1

6. 3-hydroxyacyl-[acyl-carrier-protein] dehydratase (n-C6:0), EC 4.2.1.59
   (R)-3-Hydroxyhexanoyl-[acyl-carrier protein] -> H2O + Trans-Hex-2-enoyl-[acyl-carrier protein]  (cytosol)
   Genes: NP_384354.1 or NP_385610.1 or NP_386047.1

7. Enoyl-[acyl-carrier-protein] reductase (NADH) (n-C6:0), EC 2.3.1.-
   H+ + NADH + Trans-Hex-2-enoyl-[acyl-carrier protein] -> Hexanoyl-ACP (n-C6:0ACP) + NAD+  (cytosol)
   Genes: NP_384352.1 or NP_385004.1

8. 3-oxoacyl-[acyl-carrier-protein] synthase (n-C8:0), EC 2.3.1.86
   H+ + Hexanoyl-ACP (n-C6:0ACP) + Malonyl-[acyl-carrier protein] -> 3-Oxooctanoyl-[acyl-carrier protein] + Acyl carrier protein + CO2  (cytosol)
   Genes: NP_384353.1 or NP_385250.1 or NP_385329.1 or NP_435712.1

9. 3-oxoacyl-[acyl-carrier-protein] reductase (n-C8:0), EC 2.3.1.86
   3-Oxooctanoyl-[acyl-carrier protein] + H+ + NADPH <-> (R)-3-Hydroxyoctanoyl-[acyl-carrier protein] + NADP+  (cytosol)
   Genes: NP_385248.1 or NP_386655.1 or NP_387155.1 or NP_387367.1 or NP_437015.1

10. 3-hydroxyacyl-[acyl-carrier-protein] dehydratase (n-C8:0), EC 4.2.1.59
   (R)-3-Hydroxyoctanoyl-[acyl-carrier protein] -> H2O + Trans-Oct-2-enoyl-[acyl-carrier protein]  (cytosol)
   Genes: NP_384354.1 or NP_385610.1 or NP_386047.1

11. Enoyl-[acyl-carrier-protein] reductase (NADH) (n-C8:0), EC 2.3.1.-
   H+ + NADH + Trans-Oct-2-enoyl-[acyl-carrier protein] -> NAD+ + Octanoyl-ACP (n-C8:0ACP)  (cytosol)
   Genes: NP_384352.1 or NP_385004.1

12. 3-oxoacyl-[acyl-carrier-protein] synthase (n-C10:0), EC 2.3.1.86
   H+ + Malonyl-[acyl-carrier protein] + Octanoyl-ACP (n-C8:0ACP) -> 3-Oxodecanoyl-[acyl-carrier protein] + Acyl carrier protein + CO2  (cytosol)
   Genes: NP_384353.1 or NP_385250.1 or NP_385329.1 or NP_435712.1

13. 3-oxoacyl-[acyl-carrier-protein] reductase (n-C10:0), EC 2.3.1.86
   3-Oxodecanoyl-[acyl-carrier protein] + H+ + NADPH <-> (R)-3-Hydroxydecanoyl-[acyl-carrier protein] + NADP+  (cytosol)
   Genes: NP_385248.1 or NP_386655.1 or NP_387155.1 or NP_387367.1 or NP_437015.1

14. 3-hydroxyacyl-[acyl-carrier-protein] dehydratase (n-C10:0), EC 4.2.1.59
   (R)-3-Hydroxydecanoyl-[acyl-carrier protein] -> H2O + Trans-Dec-2-enoyl-[acyl-carrier protein]  (cytosol)
   Genes: NP_384354.1 or NP_385610.1 or NP_386047.1

15. Enoyl-[acyl-carrier-protein] reductase (NADH) (n-C10:0), EC 2.3.1.-
   H+ + NADH + Trans-Dec-2-enoyl-[acyl-carrier protein] -> Decanoyl-ACP (n-C10:0ACP) + NAD+  (cytosol)
   Genes: NP_384352.1 or NP_385004.1

16. 3-oxoacyl-[acyl-carrier-protein] synthase (n-C12:0), EC 2.3.1.86
   Decanoyl-ACP (n-C10:0ACP) + H+ + Malonyl-[acyl-carrier protein] -> 3-Oxododecanoyl-[acyl-carrier protein] + Acyl carrier protein + CO2  (cytosol)
   Genes: NP_384353.1 or NP_385250.1 or NP_385329.1 or NP_435712.1

17. 3-oxoacyl-[acyl-carrier-protein] reductase (n-C12:0), EC 2.3.1.86
   3-Oxododecanoyl-[acyl-carrier protein] + H+ + NADPH <-> (R)-3-Hydroxydodecanoyl-[acyl-carrier protein] + NADP+  (cytosol)
   Genes: NP_385248.1 or NP_386655.1 or NP_387155.1 or NP_387367.1 or NP_437015.1

18. 3-hydroxyacyl-[acyl-carrier-protein] dehydratase (n-C12:0), EC 4.2.1.59
   (R)-3-Hydroxydodecanoyl-[acyl-carrier protein] -> H2O + Trans-Dodec-2-enoyl-[acyl-carrier protein]  (cytosol)
   Genes: NP_384354.1 or NP_385610.1 or NP_386047.1

19. Enoyl-[acyl-carrier-protein] reductase (NADH) (n-C12:0), EC 2.3.1.-
   H+ + NADH + Trans-Dodec-2-enoyl-[acyl-carrier protein] -> Dodecanoyl-ACP (n-C12:0ACP) + NAD+  (cytosol)
   Genes: NP_384352.1 or NP_385004.1

20. 3-oxoacyl-[acyl-carrier-protein] synthase (n-C14:0), EC 2.3.1.86
   Dodecanoyl-ACP (n-C12:0ACP) + H+ + Malonyl-[acyl-carrier protein] -> 3-Oxotetradecanoyl-[acyl-carrier protein] + Acyl carrier protein + CO2  (cytosol)
   Genes: NP_384353.1 or NP_385250.1 or NP_385329.1 or NP_435712.1

21. 3-oxoacyl-[acyl-carrier-protein] reductase (n-C14:0), EC 2.3.1.86
   3-Oxotetradecanoyl-[acyl-carrier protein] + H+ + NADPH <-> (R)-3-Hydroxytetradecanoyl-[acyl-carrier protein] + NADP+  (cytosol)
   Genes: NP_385248.1 or NP_386655.1 or NP_387155.1 or NP_387367.1 or NP_437015.1

22. 3-hydroxyacyl-[acyl-carrier-protein] dehydratase (n-C14:0), EC 4.2.1.59
   (R)-3-Hydroxytetradecanoyl-[acyl-carrier protein] -> H2O + Trans-Tetradec-2-enoyl-[acyl-carrier protein]  (cytosol)
   Genes: NP_384354.1 or NP_385610.1 or NP_386047.1

23. Enoyl-[acyl-carrier-protein] reductase (NADH) (n-C14:0), EC 2.3.1.-
   H+ + NADH + Trans-Tetradec-2-enoyl-[acyl-carrier protein] -> Myristoyl-ACP (n-C14:0ACP) + NAD+  (cytosol)
   Genes: NP_384352.1 or NP_385004.1

24. 3-oxoacyl-[acyl-carrier-protein] synthase (n-C16:0), EC 2.3.1.86
   H+ + Malonyl-[acyl-carrier protein] + Myristoyl-ACP (n-C14:0ACP) -> 3-Oxohexadecanoyl-[acyl-carrier protein] + Acyl carrier protein + CO2  (cytosol)
   Genes: NP_384353.1 or NP_385250.1 or NP_385329.1 or NP_435712.1

25. 3-oxoacyl-[acyl-carrier-protein] reductase (n-C16:0), EC 2.3.1.86
   3-Oxohexadecanoyl-[acyl-carrier protein] + H+ + NADPH <-> R-3-hydroxypalmitoyl-[acyl-carrier protein] + NADP+  (cytosol)
   Genes: NP_385248.1 or NP_386655.1 or NP_387155.1 or NP_387367.1 or NP_437015.1

26. 3-hydroxyacyl-[acyl-carrier-protein] dehydratase (n-C16:0), EC 4.2.1.59
   R-3-hydroxypalmitoyl-[acyl-carrier protein] -> H2O + Trans-Hexadec-2-enoyl-[acyl-carrier protein]  (cytosol)
   Genes: NP_384354.1 or NP_385610.1 or NP_386047.1

27. Enoyl-[acyl-carrier-protein] reductase (NADH) (n-C16:0), EC 1.3.1.9
   H+ + NADH + Trans-Hexadec-2-enoyl-[acyl-carrier protein] -> NAD+ + Palmitoyl-ACP (n-C16:0ACP)  (cytosol)
   Genes: NP_384352.1 or NP_385004.1

28. 3-oxoacyl-[acyl-carrier-protein] synthase (n-C18:0), EC 2.3.1.41
   H+ + Malonyl-[acyl-carrier protein] + Palmitoyl-ACP (n-C16:0ACP) -> 3-Oxooctadecanoyl-[acyl-carrier protein] + Acyl carrier protein + CO2  (cytosol)
   Genes: NP_384353.1 or NP_385250.1 or NP_385329.1 or NP_435712.1

29. 3-oxoacyl-[acyl-carrier-protein] reductase (n-C18:0), EC 1.1.1.100
   3-Oxooctadecanoyl-[acyl-carrier protein] + H+ + NADPH <-> (R)-3-Hydroxyoctadecanoyl-[acyl-carrier protein] + NADP+  (cytosol)
   Genes: NP_385248.1 or NP_386655.1 or NP_387155.1 or NP_387367.1 or NP_437015.1

30. 3-hydroxyacyl-[acyl-carrier-protein] dehydratase (n-C18:0), EC 4.2.1.61
   (R)-3-Hydroxyoctadecanoyl-[acyl-carrier protein] -> H2O + Trans-octadec-2-enoyl-[acyl-carrier protein]  (cytosol)
   Genes: NP_384354.1 or NP_385610.1 or NP_386047.1

31. Enoyl-[acyl-carrier-protein] reductase (NADH) (n-C18:0), EC 1.3.1.9
   H+ + NADH + Trans-octadec-2-enoyl-[acyl-carrier protein] -> NAD+ + Octadecanoyl-ACP (n-C18:0ACP)  (cytosol)
   Genes: NP_384352.1 or NP_385004.1

32. Enoyl-[acyl-carrier-protein] reductase (NADPH) (n-C18:0), EC 1.3.1.10
   H+ + NADPH + Trans-octadec-2-enoyl-[acyl-carrier protein] -> NADP+ + Octadecanoyl-ACP (n-C18:0ACP)  (cytosol)
   Genes: NP_384352.1 or NP_385004.1

33. Acyl-[acyl-carrier-protein] synthetase (n-C14:0), EC 6.2.1.20
   Acyl carrier protein + ATP + Tetradecanoate (n-C14:0) -> AMP + Myristoyl-ACP (n-C14:0ACP) + Diphosphate  (cytosol)
   Genes: NP_384341.1

34. Acyl-[acyl-carrier-protein] synthetase  (n-C14:1), EC 6.2.1.20
   Acyl carrier protein + ATP + Tetradecenoate (n-C14:1) -> AMP + Diphosphate + Cis-tetradec-7-enoyl-[acyl-carrier protein] (n-C14:1)  (cytosol)
   Genes: NP_384341.1

35. 3-oxoacyl-[acyl-carrier-protein] synthase (n-C16:1), EC 2.3.1.41
   H+ + Malonyl-[acyl-carrier protein] + Cis-tetradec-7-enoyl-[acyl-carrier protein] (n-C14:1) -> 3-oxo-cis-palm-9-eoyl-[acyl-carrier protein] + Acyl carrier protein + CO2  (cytosol)
   Genes: NP_384353.1 or NP_385250.1 or NP_385329.1 or NP_435712.1

36. 3-oxoacyl-[acyl-carrier-protein] reductase (n-C16:1), EC 1.1.1.100
   3-oxo-cis-palm-9-eoyl-[acyl-carrier protein] + H+ + NADPH -> (R)-3-hydroxy-cis-palm-9-eoyl-[acyl-carrier protein] + NADP+  (cytosol)
   Genes: NP_385248.1 or NP_386655.1 or NP_387155.1 or NP_387367.1 or NP_437015.1

37. 3-hydroxyacyl-[acyl-carrier-protein] dehydratase (n-C16:1), EC 4.2.1.61
   (R)-3-hydroxy-cis-palm-9-eoyl-[acyl-carrier protein] -> H2O + Trans-3-cis-9-palmitoleoyl-[acyl-carrier protein]  (cytosol)
   Genes: NP_384354.1 or NP_385610.1 or NP_386047.1

38. Enoyl-[acyl-carrier-protein] reductase (NADH) (n-C16:1), EC 1.3.1.9
   H+ + NADH + Trans-3-cis-9-palmitoleoyl-[acyl-carrier protein] -> Cis-hexadec-9-enoyl-[acyl-carrier protein] (n-C16:1) + NAD+  (cytosol)
   Genes: NP_384352.1 or NP_385004.1

39. 3-oxoacyl-[acyl-carrier-protein] synthase (n-C18:1), EC 2.3.1.179
   H+ + Cis-hexadec-9-enoyl-[acyl-carrier protein] (n-C16:1) + Malonyl-[acyl-carrier protein] -> 3-oxo-cis-vacc-11-enoyl-[acyl-carrier protein] + Acyl carrier protein + CO2  (cytosol)
   Genes: NP_384353.1 or NP_385250.1 or NP_385329.1 or NP_435712.1

40. 3-oxoacyl-[acyl-carrier-protein] reductase (n-C18:1), EC 1.1.1.100
   3-oxo-cis-vacc-11-enoyl-[acyl-carrier protein] + H+ + NADPH -> (R)-3-hydroxy-cis-vacc-11-enoyl-[acyl-carrier protein] + NADP+  (cytosol)
   Genes: NP_385248.1 or NP_386655.1 or NP_387155.1 or NP_387367.1 or NP_437015.1

41. 3-hydroxyacyl-[acyl-carrier-protein] dehydratase (n-C18:1), EC 4.2.1.61
   (R)-3-hydroxy-cis-vacc-11-enoyl-[acyl-carrier protein] -> H2O + Trans-3-cis-11-vacceoyl-[acyl-carrier protein]  (cytosol)
   Genes: NP_384354.1 or NP_385610.1 or NP_386047.1

42. Enoyl-[acyl-carrier-protein] reductase (NADH) (n-C18:1), EC 1.3.1.9
   H+ + NADH + Trans-3-cis-11-vacceoyl-[acyl-carrier protein] -> NAD+ + Cis-octadec-11-enoyl-[acyl-carrier protein] (n-C18:1)  (cytosol)
   Genes: NP_384352.1 or NP_385004.1

43. Enoyl-[acyl-carrier-protein] reductase (NADPH) (n-C18:1), EC 1.3.1.10
   H+ + NADPH + Trans-3-cis-11-vacceoyl-[acyl-carrier protein] -> NADP+ + Cis-octadec-11-enoyl-[acyl-carrier protein] (n-C18:1)  (cytosol)
   Genes: NP_384352.1 or NP_385004.1

44. Acyl-[acyl-carrier-protein] synthetase  (n-C16:0), EC 6.2.1.20
   Acyl carrier protein + ATP + Hexadecanoate (n-C16:0) -> AMP + Palmitoyl-ACP (n-C16:0ACP) + Diphosphate  (cytosol)
   Genes: NP_384341.1

45. Acyl-[acyl-carrier-protein] synthetase  (n-C16:1)
   Acyl carrier protein + ATP + Hexadecenoate (n-C16:1) -> AMP + Cis-hexadec-9-enoyl-[acyl-carrier protein] (n-C16:1) + Diphosphate  (cytosol)
   Genes: NP_384341.1

46. Acyl-[acyl-carrier-protein] synthetase  (n-C18:1)
   Acyl carrier protein + ATP + Octadecenoate (n-C18:1) -> AMP + Cis-octadec-11-enoyl-[acyl-carrier protein] (n-C18:1) + Diphosphate  (cytosol)
   Genes: NP_384341.1

47. Acyl-[acyl-carrier-protein] synthetase  (n-C18:0), EC 6.2.1.20
   Acyl carrier protein + ATP + Octadecanoate (n-C18:0) -> AMP + Octadecanoyl-ACP (n-C18:0ACP) + Diphosphate  (cytosol)
   Genes: NP_384341.1

48. Acyl-[acyl-carrier-protein] synthetase  (n-C12:0), EC 6.2.1.
   Acyl carrier protein + ATP + Dodecanoate (n-C12:0) -> AMP + Dodecanoyl-ACP (n-C12:0ACP) + Diphosphate  (cytosol)
   Genes: NP_384341.1

49. Acyl-[acyl-carrier-protein] synthetase  (n-C10:0), EC 6.2.1.20
   Acyl carrier protein + ATP + Decanoate (n-C10:0) -> AMP + Decanoyl-ACP (n-C10:0ACP) + Diphosphate  (cytosol)
   Genes: NP_384341.1

50. Acyl-[acyl-carrier-protein] synthetase  (n-C8:0), EC 6.2.1.
   Acyl carrier protein + ATP + Octanoate (n-C8:0) -> AMP + Octanoyl-ACP (n-C8:0ACP) + Diphosphate  (cytosol)
   Genes: NP_384341.1

51. Enoyl-[acyl-carrier-protein] reductase (NADPH) (n-C16:1), EC 1.3.1.10
   H+ + NADPH + Trans-3-cis-9-palmitoleoyl-[acyl-carrier protein] -> Cis-hexadec-9-enoyl-[acyl-carrier protein] (n-C16:1) + NADP+  (cytosol)
   Genes: NP_384352.1 or NP_385004.1

52. Enoyl-[acyl-carrier-protein] reductase (NADPH) (n-C16:0), EC 1.3.1.10
   H+ + NADPH + Trans-Hexadec-2-enoyl-[acyl-carrier protein] -> NADP+ + Palmitoyl-ACP (n-C16:0ACP)  (cytosol)
   Genes: NP_384352.1 or NP_385004.1

53. Enoyl-[acyl-carrier-protein] reductase (NADPH) (n-C14:0), EC 2.3.1.86
   H+ + NADPH + Trans-Tetradec-2-enoyl-[acyl-carrier protein] -> Myristoyl-ACP (n-C14:0ACP) + NADP+  (cytosol)
   Genes: NP_384352.1 or NP_385004.1

54. Enoyl-[acyl-carrier-protein] reductase (NADPH) (n-C12:0), EC 2.3.1.86
   H+ + NADPH + Trans-Dodec-2-enoyl-[acyl-carrier protein] -> Dodecanoyl-ACP (n-C12:0ACP) + NADP+  (cytosol)
   Genes: NP_384352.1 or NP_385004.1

55. Enoyl-[acyl-carrier-protein] reductase (NADPH) (n-C10:0), EC 2.3.1.86
   H+ + NADPH + Trans-Dec-2-enoyl-[acyl-carrier protein] -> Decanoyl-ACP (n-C10:0ACP) + NADP+  (cytosol)
   Genes: NP_384352.1 or NP_385004.1

56. Trans-2-decenoyl-ACP isomerase
   Trans-Dec-2-enoyl-[acyl-carrier protein] <-> Cis-dec-3-enoyl-[acyl-carrier protein] (n-C10:1)  (cytosol)
   Genes: NP_384354.1 or NP_385610.1

57. 3-oxoacyl-[acyl-carrier-protein] synthase (n-C12:1), EC 2.3.1.41
   Cis-dec-3-enoyl-[acyl-carrier protein] (n-C10:1) + H+ + Malonyl-[acyl-carrier protein] -> 3-oxo-cis-dodec-5-enoyl-[acyl-carrier protein] + Acyl carrier protein + CO2  (cytosol)
   Genes: NP_384353.1 or NP_385250.1 or NP_385329.1 or NP_435712.1

58. 3-oxoacyl-[acyl-carrier-protein] reductase (n-C12:1), EC 1.1.1.100
   3-oxo-cis-dodec-5-enoyl-[acyl-carrier protein] + H+ + NADPH -> (R)-3-hydroxy-cis-dodec-5-enoyl-[acyl-carrier protein] + NADP+  (cytosol)
   Genes: NP_385248.1 or NP_386655.1 or NP_387155.1 or NP_387367.1 or NP_437015.1

59. 3-hydroxyacyl-[acyl-carrier-protein] dehydratase (n-C12:1), EC 4.2.1.61
   (R)-3-hydroxy-cis-dodec-5-enoyl-[acyl-carrier protein] -> H2O + Trans-3-cis-5-dodecenoyl-[acyl-carrier protein]  (cytosol)
   Genes: NP_384354.1 or NP_385610.1 or NP_386047.1

60. Enoyl-[acyl-carrier-protein] reductase (NADH) (n-C12:1), EC 1.3.1.9
   H+ + NADH + Trans-3-cis-5-dodecenoyl-[acyl-carrier protein] -> Cis-dodec-5-enoyl-[acyl-carrier protein] (n-C12:1) + NAD+  (cytosol)
   Genes: NP_384352.1 or NP_385004.1

61. 3-oxoacyl-[acyl-carrier-protein] synthase (n-C14:1), EC 2.3.1.41
   Cis-dodec-5-enoyl-[acyl-carrier protein] (n-C12:1) + H+ + Malonyl-[acyl-carrier protein] -> 3-oxo-cis-myristol-7-eoyl-[acyl-carrier protein] + Acyl carrier protein + CO2  (cytosol)
   Genes: NP_384353.1 or NP_385250.1 or NP_385329.1 or NP_435712.1

62. 3-oxoacyl-[acyl-carrier-protein] reductase (n-C14:1), EC 1.1.1.100
   3-oxo-cis-myristol-7-eoyl-[acyl-carrier protein] + H+ + NADPH -> (R)-3-hydroxy-cis-myristol-7-eoyl-[acyl-carrier protein] + NADP+  (cytosol)
   Genes: NP_385248.1 or NP_386655.1 or NP_387155.1 or NP_387367.1 or NP_437015.1

63. 3-hydroxyacyl-[acyl-carrier-protein] dehydratase (n-C14:1), EC 4.2.1.61
   (R)-3-hydroxy-cis-myristol-7-eoyl-[acyl-carrier protein] -> H2O + Trans-3-cis-7-myristoleoyl-[acyl-carrier protein]  (cytosol)
   Genes: NP_384354.1 or NP_385610.1 or NP_386047.1

64. Enoyl-[acyl-carrier-protein] reductase (NADH) (n-C14:1), EC 1.3.1.9
   H+ + NADH + Trans-3-cis-7-myristoleoyl-[acyl-carrier protein] -> NAD+ + Cis-tetradec-7-enoyl-[acyl-carrier protein] (n-C14:1)  (cytosol)
   Genes: NP_384352.1 or NP_385004.1

65. Enoyl-[acyl-carrier-protein] reductase (NADPH) (n-C14:1), EC 1.3.1.10
   H+ + NADPH + Trans-3-cis-7-myristoleoyl-[acyl-carrier protein] -> NADP+ + Cis-tetradec-7-enoyl-[acyl-carrier protein] (n-C14:1)  (cytosol)
   Genes: NP_384352.1 or NP_385004.1

66. Enoyl-[acyl-carrier-protein] reductase (NADPH) (n-C12:1), EC 1.3.1.10
   H+ + NADPH + Trans-3-cis-5-dodecenoyl-[acyl-carrier protein] -> Cis-dodec-5-enoyl-[acyl-carrier protein] (n-C12:1) + NADP+  (cytosol)
   Genes: NP_384352.1 or NP_385004.1

67. Enoyl-[acyl-carrier-protein] reductase (NADPH) (n-C8:0), EC 2.3.1.86
   H+ + NADPH + Trans-Oct-2-enoyl-[acyl-carrier protein] -> NADP+ + Octanoyl-ACP (n-C8:0ACP)  (cytosol)
   Genes: NP_384352.1 or NP_385004.1

68. Enoyl-[acyl-carrier-protein] reductase (NADPH) (n-C6:0), EC 2.3.1.86
   H+ + NADPH + Trans-Hex-2-enoyl-[acyl-carrier protein] -> Hexanoyl-ACP (n-C6:0ACP) + NADP+  (cytosol)
   Genes: NP_384352.1 or NP_385004.1

69. Enoyl-[acyl-carrier-protein] reductase (NADPH) (n-C4:0), EC 2.3.1.86
   But-2-enoyl-[acyl-carrier protein] + H+ + NADPH -> Butyryl-ACP (n-C4:0ACP) + NADP+  (cytosol)
   Genes: NP_384352.1 or NP_385004.1

70. D-alanine-D-alanine ligase (reversible), EC 6.3.2.4
   2 D-Alanine + ATP <-> ADP + D-Alanyl-D-alanine + H+ + Phosphate  (cytosol)
   Genes: NP_386277.1

71. UDP-N-acetylmuramoyl-L-alanyl-D-glutamyl-meso-2,6-diaminopimeloyl-D-alanyl-D-alanine synthetase, EC 6.3.2.10
   D-Alanyl-D-alanine + ATP + UDP-N-acetylmuramoyl-L-alanyl-D-gamma-glutamyl-meso-2,6-diaminopimelate -> ADP + H+ + Phosphate + UDP-N-acetylmuramoyl-L-alanyl-D-glutamyl-meso-2,6-diaminopimeloyl-D-alanyl-D-alanine  (cytosol)
   Genes: NP_386286.1

72. Phospho-N-acetylmuramoyl-pentapeptide-transferase (meso-2,6-diaminopimelate), EC 2.7.8.13
   Undecaprenyl phosphate + UDP-N-acetylmuramoyl-L-alanyl-D-glutamyl-meso-2,6-diaminopimeloyl-D-alanyl-D-alanine -> Undecaprenyl-diphospho-N-acetylmuramoyl-L-alanyl-D-glutamyl-meso-2,6-diaminopimeloyl-D-alanyl-D-alanine + UMP  (cytosol)
   Genes: NP_386285.1

73. UDP-N-acetylglucosamine-N-acetylmuramyl-(pentapeptide)pyrophosphoryl-undecaprenol N-acetylglucosamine transferase, EC 2.4.1.227
   UDP-N-acetyl-D-glucosamine + Undecaprenyl-diphospho-N-acetylmuramoyl-L-alanyl-D-glutamyl-meso-2,6-diaminopimeloyl-D-alanyl-D-alanine -> H+ + Undecaprenyl-diphospho-N-acetylmuramoyl-(N-acetylglucosamine)-L-ala-D-glu-meso-2,6-diaminopimeloyl-D-ala-D-ala + UDP  (cytosol)
   Genes: NP_386282.1

74. Ethanolamine ammonia-lyase, EC 4.3.1.7
   Ethanolamine -> Acetaldehyde + Ammonium  (cytosol)

75. Fatty-acid-CoA ligase (decanoate transport via vectoral Co-A coupling)
   ATP [cytosol] + CoA [cytosol] + Decanoate (n-C10:0) [periplasm] + H+ [periplasm] -> AMP [cytosol] + Decanoyl-CoA (n-C10:0CoA) [cytosol] + H+ [cytosol] + Diphosphate [cytosol]
   Genes: NP_384590.1 or NP_385795.1 or NP_386737.1

76. Fatty-acid-CoA thioesterase (decanoate), EC 3.1.2.2
   Decanoyl-CoA (n-C10:0CoA) + H2O -> CoA + Decanoate (n-C10:0) + H+  (cytosol)
   Genes: NP_387294.1

77. Fatty-acid-CoA ligase (dodecanoate transport via vectoral Co-A coupling)
   ATP [cytosol] + CoA [cytosol] + Dodecanoate (n-C12:0) [periplasm] + H+ [periplasm] -> AMP [cytosol] + Dodecanoyl-CoA (n-C12:0CoA) [cytosol] + H+ [cytosol] + Diphosphate [cytosol]
   Genes: NP_384590.1 or NP_385795.1 or NP_386737.1

78. Fatty-acid-CoA thioesterase (dodecanoate), EC 3.1.2.2
   Dodecanoyl-CoA (n-C12:0CoA) + H2O -> CoA + Dodecanoate (n-C12:0) + H+  (cytosol)
   Genes: NP_387294.1

79. Fatty-acid-CoA ligase (tetradecanoate transport via vectoral Co-A coupling)
   ATP [cytosol] + CoA [cytosol] + H+ [periplasm] + Tetradecanoate (n-C14:0) [periplasm] -> AMP [cytosol] + H+ [cytosol] + Diphosphate [cytosol] + Tetradecanoyl-CoA (n-C14:0CoA) [cytosol]
   Genes: NP_384590.1 or NP_385795.1 or NP_386737.1

80. Fatty-acid-CoA thioesterase (tetradecanoate), EC 3.1.2.2
   H2O + Tetradecanoyl-CoA (n-C14:0CoA) -> CoA + H+ + Tetradecanoate (n-C14:0)  (cytosol)
   Genes: NP_387294.1 or NP_438093.1

81. Fatty-acid-CoA ligase (tetradecenoate transport via vectoral Co-A coupling)
   ATP [cytosol] + CoA [cytosol] + H+ [periplasm] + Tetradecenoate (n-C14:1) [periplasm] -> AMP [cytosol] + H+ [cytosol] + Diphosphate [cytosol] + Tetradecenoyl-CoA (n-C14:1CoA) [cytosol]
   Genes: NP_384590.1 or NP_385795.1

82. Fatty-acid-CoA thioesterase (tetradecenoate)
   H2O + Tetradecenoyl-CoA (n-C14:1CoA) -> CoA + H+ + Tetradecenoate (n-C14:1)  (cytosol)
   Genes: NP_387294.1

83. Fatty-acid-CoA ligase (hexadecanoate transport via vectoral Co-A coupling)
   ATP [cytosol] + CoA [cytosol] + H+ [periplasm] + Hexadecanoate (n-C16:0) [periplasm] -> AMP [cytosol] + H+ [cytosol] + Palmitoyl-CoA (n-C16:0CoA) [cytosol] + Diphosphate [cytosol]
   Genes: NP_384590.1 or NP_385795.1 or NP_386737.1

84. Fatty-acid-CoA thioesterase (hexadecanoate), EC 3.1.2.22
   H2O + Palmitoyl-CoA (n-C16:0CoA) -> CoA + H+ + Hexadecanoate (n-C16:0)  (cytosol)
   Genes: NP_387294.1 or NP_438093.1

85. Fatty-acid-CoA ligase (hexadecenoate transport via vectoral Co-A coupling)
   ATP [cytosol] + CoA [cytosol] + H+ [periplasm] + Hexadecenoate (n-C16:1) [periplasm] -> AMP [cytosol] + H+ [cytosol] + Hexadecenoyl-CoA (n-C16:1CoA) [cytosol] + Diphosphate [cytosol]
   Genes: NP_384590.1 or NP_385795.1

86. Fatty-acid-CoA thioesterase (hexadecenoate)
   H2O + Hexadecenoyl-CoA (n-C16:1CoA) -> CoA + H+ + Hexadecenoate (n-C16:1)  (cytosol)
   Genes: NP_387294.1 or NP_438093.1

87. Fatty-acid-CoA ligase (octadecanoate transport via vectoral Co-A coupling)
   ATP [cytosol] + CoA [cytosol] + H+ [periplasm] + Octadecanoate (n-C18:0) [periplasm] -> AMP [cytosol] + H+ [cytosol] + Diphosphate [cytosol] + Stearoyl-CoA (n-C18:0CoA) [cytosol]
   Genes: NP_384590.1 or NP_385795.1

88. Fatty-acid-CoA thioesterase (octadecanoate), EC 3.1.2.2
   H2O + Stearoyl-CoA (n-C18:0CoA) -> CoA + H+ + Octadecanoate (n-C18:0)  (cytosol)
   Genes: NP_387294.1

89. Fatty-acid-CoA ligase (octadecenoate transport via vectoral Co-A coupling)
   ATP [cytosol] + CoA [cytosol] + H+ [periplasm] + Octadecenoate (n-C18:1) [periplasm] -> AMP [cytosol] + H+ [cytosol] + Octadecenoyl-CoA (n-C18:1CoA) [cytosol] + Diphosphate [cytosol]
   Genes: NP_384590.1 or NP_385795.1

90. Fatty-acid-CoA thioesterase (octadecenoate)
   H2O + Octadecenoyl-CoA (n-C18:1CoA) -> CoA + H+ + Octadecenoate (n-C18:1)  (cytosol)
   Genes: NP_387294.1

91. Fatty-acid-CoA ligase (hexanoate transport via vectoral Co-A coupling)
   ATP [cytosol] + CoA [cytosol] + H+ [periplasm] + Hexanoate (n-C6:0) [periplasm] -> AMP [cytosol] + H+ [cytosol] + Hexanoyl-CoA (n-C6:0CoA) [cytosol] + Diphosphate [cytosol]
   Genes: NP_384590.1 or NP_385795.1 or NP_386737.1

92. Fatty-acid-CoA thioesterase (hexanoate)
   H2O + Hexanoyl-CoA (n-C6:0CoA) -> CoA + H+ + Hexanoate (n-C6:0)  (cytosol)
   Genes: NP_387294.1

93. Fatty-acid-CoA ligase (octanoate transport via vectoral Co-A coupling)
   ATP [cytosol] + CoA [cytosol] + H+ [periplasm] + Octanoate (n-C8:0) [periplasm] -> AMP [cytosol] + H+ [cytosol] + Octanoyl-CoA (n-C8:0CoA) [cytosol] + Diphosphate [cytosol]
   Genes: NP_384590.1 or NP_385795.1 or NP_386737.1

94. Fatty-acid-CoA thioesterase (octanoate)
   H2O + Octanoyl-CoA (n-C8:0CoA) -> CoA + H+ + Octanoate (n-C8:0)  (cytosol)
   Genes: NP_387294.1

95. Glucosamine-1-phosphate N-acetyltransferase, EC 2.3.1.157
   Acetyl-CoA + D-Glucosamine 1-phosphate -> N-Acetyl-D-glucosamine 1-phosphate + CoA + H+  (cytosol)
   Genes: NP_385763.1 or NP_385854.1

96. UDP-N-acetylglucosamine diphosphorylase, EC 2.7.7.23
   N-Acetyl-D-glucosamine 1-phosphate + H+ + UTP -> Diphosphate + UDP-N-acetyl-D-glucosamine  (cytosol)
   Genes: NP_385763.1 or NP_385854.1

97. UDP-N-acetylglucosamine 1-carboxyvinyltransferase, EC 2.5.1.7
   Phosphoenolpyruvate + UDP-N-acetyl-D-glucosamine -> Phosphate + UDP-N-acetyl-3-O-(1-carboxyvinyl)-D-glucosamine  (cytosol)
   Genes: NP_384715.1

98. UDP-N-acetylenolpyruvoylglucosamine reductase, EC 1.3.1.98
   H+ + NADPH + UDP-N-acetyl-3-O-(1-carboxyvinyl)-D-glucosamine -> NADP+ + UDP-N-acetylmuramate  (cytosol)
   Genes: NP_386280.1

99. UDP-N-acetylmuramoyl-L-alanine synthetase, EC 6.3.2.8
   L-Alanine + ATP + UDP-N-acetylmuramate -> ADP + H+ + Phosphate + UDP-N-acetylmuramoyl-L-alanine  (cytosol)
   Genes: NP_386281.1

100. UDP-N-acetylmuramoyl-L-alanyl-D-glutamate synthetase, EC 6.3.2.9
   ATP + D-Glutamate + UDP-N-acetylmuramoyl-L-alanine -> ADP + H+ + Phosphate + UDP-N-acetylmuramoyl-L-alanyl-D-glutamate  (cytosol)
   Genes: NP_386284.1

101. UDP-N-acetylmuramoyl-L-alanyl-D-glutamyl-meso-2,6-diaminopimelate synthetase, EC 6.3.2.13
   Meso-2,6-Diaminoheptanedioate + ATP + UDP-N-acetylmuramoyl-L-alanyl-D-glutamate -> ADP + H+ + Phosphate + UDP-N-acetylmuramoyl-L-alanyl-D-gamma-glutamyl-meso-2,6-diaminopimelate  (cytosol)
   Genes: NP_386287.1

102. Alpha-D-glucose cytidylyltransferase, EC 2.7.7.33
   CTP + D-Glucose 1-phosphate + H+ <-> Diphosphate + CDP-glucose  (cytosol)
   Genes: NP_437783.1

103. CDP glucose 4 6 dehydratase, EC 4.2.1.45
   CDP-glucose -> H2O + CDP-4-dehydro-6-deoxy-D-glucose  (cytosol)

104. CDP 4 dehydro 6 deoxyglucose reductase
   H+ + NADH + CDP-4-dehydro-6-deoxy-D-glucose -> H2O + NAD+ + CDP-4-dehydro-3-6-dideoxy-D-glucose  (cytosol)

105. CDP abequose synthase
   H+ + NADH + CDP-4-dehydro-3-6-dideoxy-D-glucose -> NAD+ + CDP-abequose  (cytosol)

106. Abequosyl transferase
   CDP-abequose + Undecaprenyl diphosphate galactose-rhamnose-mannose -> CDP + H+ + Undecaprenyl diphosphate galactose-rhamnose-mannose-abequose  (cytosol)

107. O-antigen Acetyl-Transferase
   Acetyl-CoA + Undecaprenyl diphosphate galactose-rhamnose-mannose-abequose -> CoA + Undecaprenyl diphosphate galactose-rhamnose-mannose-abequose-acetyl  (cytosol)

108. Glucose-1-phosphate thymidylyltransferase, EC 2.7.7.24
   DTTP + D-Glucose 1-phosphate + H+ -> DTDPglucose + Diphosphate  (cytosol)
   Genes: NP_437440.1 or NP_437783.1

109. DTDPglucose 4,6-dehydratase, EC 4.2.1.46
   DTDPglucose -> DTDP-4-dehydro-6-deoxy-D-glucose + H2O  (cytosol)
   Genes: NP_384455.1 or NP_435374.1 or NP_436774.1 or NP_437115.1 or NP_437442.1

110. DTDP-4-dehydrorhamnose 3,5-epimerase, EC 5.1.3.13
   DTDP-4-dehydro-6-deoxy-D-glucose -> DTDP-4-dehydro-6-deoxy-L-mannose  (cytosol)
   Genes: NP_437441.1 or NP_437796.1

111. DTDP-4-dehydrorhamnose reductase, EC 1.1.1.133
   DTDP-4-dehydro-6-deoxy-L-mannose + H+ + NADPH -> DTDP-L-rhamnose + NADP+  (cytosol)
   Genes: NP_437443.1

112. Rhamnosyl transferase
   DTDP-L-rhamnose + Undecaprenyl diphosphate galactose -> DTDP + H+ + Undecaprenyl diphosphate galactose-rhamnose  (cytosol)

113. Mannosyl transferase
   GDP-D-mannose + Undecaprenyl diphosphate galactose-rhamnose -> GDP + H+ + Undecaprenyl diphosphate galactose-rhamnose-mannose  (cytosol)

114. UTP-glucose-1-phosphate uridylyltransferase (irreversible), EC 2.7.7.9
   D-Glucose 1-phosphate + H+ + UTP -> Diphosphate + UDPglucose  (cytosol)
   Genes: NP_386913.1 or NP_437625.1

115. UDPglucose 6-dehydrogenase, EC 1.1.1.22
   H2O + 2 NAD+ + UDPglucose -> 3 H+ + 2 NADH + UDP-D-glucuronate  (cytosol)
   Genes: NP_385188.1 or NP_437170.1

116. Glutamine-fructose-6-phosphate transaminase, EC 2.6.1.16
   D-Fructose 6-phosphate + L-Glutamine -> D-Glucosamine 6-phosphate + L-Glutamate  (cytosol)
   Genes: NP_384193.1 or NP_384308.1 or NP_435728.1

117. Phosphoglucosamine mutase, EC 5.4.2.10
   D-Glucosamine 1-phosphate <-> D-Glucosamine 6-phosphate  (cytosol)
   Genes: NP_386840.1 or NP_437200.1

118. Glutamate racemase, EC 5.1.1.3
   D-Glutamate <-> L-Glutamate  (cytosol)
   Genes: NP_385895.1

119. Murein D,D-carboxypeptidase (murein5px4p) (periplasm), EC 3.4.16.4
   H2O + Two disacharide linked murein units, pentapeptide crosslinked tetrapeptide (A2pm->D-ala) (middle of chain) -> D-Alanine + Two disacharide linked murein units, tetrapeptide corsslinked tetrapeptide (A2pm->D-ala) (middle of chain)  (extracellular space)
   Genes: NP_385517.2

120. Murein D,D-carboxypeptidase (murein5px4px4p) (periplasm), EC 3.4.16.4
   H2O + Three disacharide linked murein units (pentapeptide crosslinked tetrapeptide (A2pm->D-ala) tetrapeptide corsslinked tetrapeptide (A2pm->D-ala)) (middle of chain) -> D-Alanine + Three disacharide linked murein units (tetrapeptide crosslinked tetrapeptide (A2pm->D-ala) & tetrapeptide corsslinked tetrapeptide (A2pm->D-ala)) (middle of chain)  (extracellular space)
   Genes: NP_385517.2

121. Murein D,D-carboxypeptidase (murein5p5p) (periplasm), EC 3.4.16.4
   H2O + Two linked disacharide pentapeptide murein units (uncrosslinked, middle of chain) -> D-Alanine + Two linked disacharide pentapeptide and tetrapeptide murein units (uncrosslinked, middle of chain)  (extracellular space)
   Genes: NP_385517.2

122. Murein D,D-carboxypeptidase (murein5p4p) (periplasm), EC 3.4.16.4
   H2O + Two linked disacharide pentapeptide and tetrapeptide murein units (uncrosslinked, middle of chain) -> D-Alanine + Two linked disacharide tetrapeptide murein units (uncrosslinked, middle of chain)  (extracellular space)
   Genes: NP_385517.2

123. Murein D,D-carboxypeptidase (murein5p3p) (periplasm), EC 3.4.16.4
   H2O + Two linked disacharide pentapeptide and tripeptide murein units (uncrosslinked, middle of chain) -> D-Alanine + Two linked disacharide tetrapeptide and tripeptide murein units (uncrosslinked, middle of chain)  (extracellular space)
   Genes: NP_385517.2

124. Myo-inositol 1-phosphatase, EC 3.1.3.25
   H2O + 1D-myo-Inositol 1-phosphate -> Myo-Inositol + Phosphate  (cytosol)
   Genes: NP_386884.1 or NP_435500.1 or NP_436888.1

125. Undecaprenyl-diphosphatase
   H2O + Undecaprenyl diphosphate -> H+ + Phosphate + Undecaprenyl phosphate  (cytosol)
   Genes: NP_384434.1

126. Undecaprenol-phosphate galactosephosphotransferase
   2 H+ + Undecaprenyl phosphate + UDPgalactose -> UMP + Undecaprenyl diphosphate galactose  (cytosol)

127. GDP-mannose phyrophosphatase, EC 3.6.1.21
   GDP-D-mannose + H2O -> GMP + 2 H+ + D-Mannose 1-phosphate  (cytosol)
   Genes: NP_385285.1

128. Mannose-1-phosphate guanylyltransferase (GDP), EC 2.7.7.22
   GDP + H+ + D-Mannose 1-phosphate -> GDP-D-mannose + Phosphate  (cytosol)
   Genes: NP_437201.1